Organism: Homo sapiens

Predicted complexes listed under this subunit:
[this subunit], STK32C [hu.MAP3]
[this subunit], KCNA10, STK32C, NAT14 [hu.MAP3]

Subunit: YDJC